Cdyl
Organism: Mus musculus (translated from human by orthology)
Identifier: Q9WTK2
Protein name: Chromodomain Y-like protein

Regulation collected from pathway and interaction resources:
- Ar (Androgen receptor) regulates transcription of Cdyl [HTRIdb; PMID 20610535]
- Binding partners, no direction known: Cbx1 [HINT, SPIKE; PMID 16415788, 35271311]; H3c1; H3c8; H3c10; H3c11 [DOMINO, IntAct, Lit-BM-17, SPIKE; PMID 16415788, 19808672]; H3c2; H3c3; H3c4; H3c6; H3c7; H3c13; H3c14; H3c15 [DOMINO, IntAct, Lit-BM-17, SPIKE; PMID 16415788, 19808672]; Hdac1 [HINT, HPRD; PMID 12947414, 23752268, 33961781]; Hdac2 [HINT, HPRD; PMID 21258344, 23752268, 35271311, 12947414]